One subsystem of Path2Models BMID000000140272, a genome-scale metabolic model of Drosophila simulans: 5 reactions and 11 genes.
The model assigns no subsystems; reactions are grouped by the KEGG pathway of their KEGG reaction, so a group may be only a fragment of its pathway. Arrows are two-way because the pipeline did not curate directions.

1. R07896, EC 1.3.3.6
   FADH2 + OPC4-trans-2-enoyl-CoA <=> OPC4-CoA + FAD  (intracellular)
   Genes: Dsim_GD11316 or Dsim_GD11593 or Dsim_GD11595 or Dsim_GD16824 or Dsim_GD21764 or Dsim_GD22578

2. R07892, EC 1.3.3.6
   FADH2 + OPC6-trans-2-enoyl-CoA <=> OPC6-CoA + FAD  (intracellular)
   Genes: Dsim_GD11316 or Dsim_GD11593 or Dsim_GD11595 or Dsim_GD16824 or Dsim_GD21764 or Dsim_GD22578

3. R07888, EC 1.3.3.6
   FADH2 + OPC8-trans-2-enoyl-CoA <=> OPC8-CoA + FAD  (intracellular)
   Genes: Dsim_GD11316 or Dsim_GD11593 or Dsim_GD11595 or Dsim_GD16824 or Dsim_GD21764 or Dsim_GD22578

4. R07859, EC 3.1.1.4
   alpha-linolenate + 1-acylglycerophosphocholine <=> a 1,2-diacyl-sn-glycero-3-phosphocholine + H2O  (intracellular)
   Genes: Dsim_GD10480 or Dsim_GD12885 or Dsim_GD14577 or Dsim_GD17895 or Dsim_GD24767

5. R07860, EC 3.1.1.32
   2-acylglycerophosphocholine + alpha-linolenate <=> a 1,2-diacyl-sn-glycero-3-phosphocholine + H2O  (intracellular)
   Genes: Dsim_GD10480 or Dsim_GD12885 or Dsim_GD14577 or Dsim_GD17895 or Dsim_GD24767

Genes: Dsim_GD11316, Dsim_GD11593, Dsim_GD11595, Dsim_GD16824, Dsim_GD21764, Dsim_GD22578, Dsim_GD10480, Dsim_GD12885, Dsim_GD14577, Dsim_GD17895, Dsim_GD24767

Subsystem: alpha-Linolenic acid metabolism